Oxidative phosphorylation in Paenactinomyces guangxiensis

Class: Energy metabolism. Proteins placed by automatic annotation (unreviewed entries).

Member: cytochrome-c oxidase (EC 7.1.1.9). Genes: ctaD (H1191_04445, A0A7W2A7W7), ctaD (H1191_14190, A0A7W2A9Q4)
  4 Fe(II)-[cytochrome c] + O2 + 8 H(+)(in) = 4 Fe(III)-[cytochrome c] + 2 H2O + 4 H(+)(out) [RHEA:11436]
Member. Genes: qoxB (H1191_02495, A0A7W1WNS8)
  2 a quinol + O2 = 2 a quinone + 2 H2O [RHEA:55376]
